salinosporamide A biosynthesis in Minicystis rosea
Subsystem of Minicystis-rosea (paromita98/RECONSTRUCTION-OF-GENOME-SCALE-METABOLIC-MODEL), a genome-scale metabolic model of Minicystis rosea. It holds 12 reactions and 3 genes.

- Phosphate + Adenosine ⇌ Adenine + Ribose 1-phosphate in the cytosol. Adenosine:phosphate alpha-D-ribosyltransferase (EC 2.4.2.1), encoded by NZ_CP016211_1_1709716_1709021 or NZ_CP016211_1_8798448_8799242. KEGG R01561; MetaNetX MNXR103343.
- Phosphate + Deoxyadenosine ⇌ Adenine + deoxyribose-1-phosphate in the cytosol. Deoxyadenosine:orthophosphate ribosyltransferase (EC 2.4.2.1), encoded by NZ_CP016211_1_1709716_1709021 or NZ_CP016211_1_8798448_8799242. KEGG R02557; MetaNetX MNXR103344.
- Phosphate + Deoxyguanosine ⇌ Guanine + deoxyribose-1-phosphate in the cytosol. Deoxyguanosine:orthophosphate ribosyltransferase (EC 2.4.2.2, 2.4.2.4), encoded by NZ_CP016211_1_1277712_1276417 or NZ_CP016211_1_1709716_1709021 or NZ_CP016211_1_8798448_8799242. KEGG R01969; MetaNetX MNXR103346.
- Phosphate + Guanosine ⇌ Ribose 1-phosphate + Guanine in the cytosol. guanosine:phosphate alpha-D-ribosyltransferase (EC 2.4.2.1), encoded by NZ_CP016211_1_1709716_1709021 or NZ_CP016211_1_8798448_8799242. KEGG R02147; MetaNetX MNXR103345.
- Phosphate + Inosine ⇌ Ribose 1-phosphate + HYXN in the cytosol. inosine:phosphate alpha-D-ribosyltransferase (EC 2.4.2.1), encoded by NZ_CP016211_1_1709716_1709021 or NZ_CP016211_1_8798448_8799242. KEGG R01863; MetaNetX MNXR103347.
- Phosphate + Deoxyinosine ⇌ HYXN + deoxyribose-1-phosphate in the cytosol. Deoxyinosine:orthophosphate ribosyltransferase (EC 2.4.2.2, 2.4.2.4), encoded by NZ_CP016211_1_1277712_1276417 or NZ_CP016211_1_1709716_1709021 or NZ_CP016211_1_8798448_8799242. KEGG R02748; MetaNetX MNXR103348.
- Phosphate + Deoxyuridine ⇌ Uracil + deoxyribose-1-phosphate in the cytosol. deoxyuridine:orthophosphate 2-deoxy-D-ribosyltransferase (EC 2.4.2.2, 2.4.2.4), encoded by NZ_CP016211_1_1277712_1276417 or NZ_CP016211_1_1709716_1709021 or NZ_CP016211_1_8798448_8799242. KEGG R02484; MetaNetX MNXR97818.
- Phosphate + Nebularine ⇌ Ribose 1-phosphate + Purine in the cytosol. purine-nucleoside:phosphate ribosyltransferase (EC 2.4.2.1), encoded by NZ_CP016211_1_1709716_1709021 or NZ_CP016211_1_8798448_8799242. KEGG R08368; MetaNetX MNXR103350.
- Chorismate → Prephenate in the cytosol. Chorismate pyruvatemutase (EC 5.4.99.5), no gene assigned. KEGG R01715; MetaNetX MNXR96708.
- Phosphate + N-Ribosylnicotinamide → H+ + Nicotinamide + Ribose 1-phosphate in the cytosol. N-Ribosylnicotinamide:orthophosphate ribosyltransferase (EC 2.4.2.1), encoded by NZ_CP016211_1_1709716_1709021 or NZ_CP016211_1_8798448_8799242. KEGG R02294; MetaNetX MNXR103048.
- Phosphate + Nicotinate D-ribonucleoside → H+ + Ribose 1-phosphate + Niacin in the cytosol. Nicotinate D-ribonucleoside:orthophosphate ribosyltransferase (EC 2.4.2.1), encoded by NZ_CP016211_1_1709716_1709021 or NZ_CP016211_1_8798448_8799242. KEGG R02295; MetaNetX MNXR102011.
- Phosphate + Xanthosine → Ribose 1-phosphate + XAN in the cytosol. Xanthosine:orthophosphate ribosyltransferase (EC 2.4.2.1), encoded by NZ_CP016211_1_1709716_1709021 or NZ_CP016211_1_8798448_8799242. KEGG R02297; MetaNetX MNXR103349.